Regulon: ORGLA09G0036000 targets (part 13 of 14)
Species: Oryza glaberrima
Database: PlantRegMap

Genes with the motif in their promoter, continued:
ORGLA04G0105400, ORGLA03G0312700, ORGLA04G0152500, ORGLA01G0076900, EPlOGLG00000022093, ORGLA05G0204600, ORGLA06G0118100, ORGLA03G0190600, ORGLA09G0124500, ORGLA06G0008600, ORGLA07G0237800, ORGLA01G0065500, ORGLA10G0023200, ORGLA06G0089100, ORGLA03G0357300, EPlOGLG00000028566, ORGLA02G0179400, ORGLA10G0020500, ORGLA02G0058400, ORGLA03G0168100, ORGLA05G0201400, ORGLA06G0203700, ORGLA08G0162000, ORGLA03G0276900, ORGLA08G0090600,
EPlOGLG00000029179, EPlOGLG00000026681, ORGLA01G0337900, EPlOGLG00000018601, ORGLA05G0164400, ORGLA12G0072100, ORGLA08G0129500, ORGLA01G0310800, ORGLA05G0194100, ORGLA03G0222700, EPlOGLG00000035315, ORGLA06G0021300, EPlOGLG00000013010, ORGLA05G0220000, EPlOGLG00000017892, ORGLA11G0155100, ORGLA06G0087800, ORGLA10G0023100, ORGLA01G0175100, ORGLA05G0007500, ORGLA06G0181800, ORGLA04G0226200, ORGLA01G0406400, ORGLA01G0126100, ORGLA12G0141000,
ORGLA10G0132600, ORGLA01G0222600, ORGLA01G0281200, ORGLA02G0030400, ORGLA03G0089600, ORGLA05G0136500, ORGLA05G0046600, ORGLA07G0191600, ORGLA01G0260200, ORGLA05G0131300, EPlOGLG00000022564, ORGLA06G0058700, ORGLA03G0358700, EPlOGLG00000020339, ORGLA12G0155100, ORGLA06G0024500, ORGLA07G0164000, ORGLA03G0384200, ORGLA07G0042100, ORGLA04G0054000, EPlOGLG00000028729, ORGLA07G0251600, ORGLA05G0225000, EPlOGLG00000033377, ORGLA12G0198100,
ORGLA03G0241700, ORGLA04G0174100, ORGLA09G0157300, EPlOGLG00000027634, ORGLA02G0048200, ORGLA01G0248600, ORGLA02G0223100, ORGLA06G0033900, EPlOGLG00000031913, EPlOGLG00000002496, ORGLA07G0211400, ORGLA02G0023700, ORGLA08G0039400, ORGLA03G0002000, ORGLA04G0115700, ORGLA05G0057800, ORGLA05G0234100, ORGLA04G0152700, ORGLA08G0027200, ORGLA06G0235200, ORGLA04G0039300, ORGLA12G0201800, ORGLA09G0108700, ORGLA01G0167400, ORGLA02G0257800,
EPlOGLG00000002685, ORGLA11G0221400, EPlOGLG00000007257, ORGLA08G0219900, ORGLA05G0240700, ORGLA06G0044300, ORGLA07G0093500, ORGLA01G0276000, ORGLA02G0341600, ORGLA02G0256900, ORGLA02G0036900, ORGLA11G0177000, EPlOGLG00000021133, ORGLA07G0147500, ORGLA07G0215300, EPlOGLG00000040833, EPlOGLG00000004065, EPlOGLG00000040816, ORGLA02G0154400, ORGLA01G0086800, ORGLA05G0183800, ORGLA10G0034700, EPlOGLG00000027394, ORGLA08G0162800, ORGLA08G0063700,
ORGLA07G0157800, ORGLA01G0042900, EPlOGLG00000006580, ORGLA12G0148300, ORGLA06G0034700, EPlOGLG00000007835, ORGLA02G0272100, ORGLA08G0037900, EPlOGLG00000039374, ORGLA11G0116400, ORGLA01G0102600, ORGLA03G0307500, ORGLA12G0054700, EPlOGLG00000005651, ORGLA03G0185400, ORGLA01G0084300, ORGLA01G0345100, EPlOGLG00000000977, EPlOGLG00000030834, ORGLA11G0049300, EPlOGLG00000001186, EPlOGLG00000032709, ORGLA02G0065700, EPlOGLG00000029843, ORGLA08G0076900,
ORGLA03G0407700, ORGLA05G0199200, EPlOGLG00000038087, EPlOGLG00000001673, ORGLA05G0211300, ORGLA03G0057100, ORGLA01G0393800, ORGLA11G0189800, ORGLA07G0002000, ORGLA02G0089100, ORGLA11G0030300, ORGLA09G0075100, ORGLA04G0197500, ORGLA01G0079300, ORGLA07G0034300, ORGLA03G0168600, ORGLA05G0056400, ORGLA04G0032800, ORGLA05G0139600, ORGLA01G0029500, ORGLA01G0295800, ORGLA07G0006400, EPlOGLG00000028608, ORGLA05G0136800, ORGLA03G0096600,
ORGLA09G0175200, ORGLA11G0183200, EPlOGLG00000024529, EPlOGLG00000032978, ORGLA07G0072100, EPlOGLG00000040271, EPlOGLG00000032430, ORGLA12G0123500, ORGLA01G0086500, ORGLA07G0134300, ORGLA11G0130300, ORGLA11G0037600, ORGLA08G0187600, ORGLA10G0036500, ORGLA02G0337600, EPlOGLG00000036343, ORGLA05G0220200, EPlOGLG00000038880, ORGLA03G0218500, ORGLA04G0164500, ORGLA03G0052100, ORGLA02G0264600, ORGLA07G0146300, ORGLA03G0061500, EPlOGLG00000019317,
ORGLA07G0124100, ORGLA09G0056400, ORGLA11G0027800, ORGLA06G0183800, ORGLA03G0346600, ORGLA06G0074500, ORGLA04G0048200, ORGLA02G0102000, ORGLA01G0204900, ORGLA10G0020000, ORGLA11G0088800, ORGLA04G0104500, ORGLA06G0112100, ORGLA02G0018800, ORGLA08G0128400, ORGLA01G0115100, EPlOGLG00000026068, ORGLA07G0216900, ORGLA05G0230600, ORGLA03G0359800, EPlOGLG00000040332, ORGLA09G0160200, EPlOGLG00000027547, EPlOGLG00000015612, EPlOGLG00000025486,
ORGLA07G0043800, ORGLA02G0308400, ORGLA02G0325500, ORGLA12G0140800, ORGLA12G0032900, ORGLA05G0183000, ORGLA03G0356200, ORGLA08G0155600, ORGLA10G0031600, ORGLA08G0047700, ORGLA06G0088300, EPlOGLG00000011708, ORGLA06G0045200, ORGLA05G0114600, EPlOGLG00000019378, ORGLA02G0301900, EPlOGLG00000025860, EPlOGLG00000019024, ORGLA02G0193800, ORGLA02G0123700, MED20, ORGLA02G0154500, ORGLA03G0379100, ORGLA03G0159900, ORGLA10G0125800,
EPlOGLG00000033928, ORGLA11G0009100, EPlOGLG00000004460, EPlOGLG00000023694, ORGLA05G0154100, EPlOGLG00000020943, ORGLA01G0346800, ORGLA01G0346000, EPlOGLG00000033137, ORGLA04G0265700, ORGLA10G0150600, EPlOGLG00000000899, EPlOGLG00000000978, ORGLA05G0222900, EPlOGLG00000027819, ORGLA04G0209100, EPlOGLG00000031775, ORGLA11G0058900, ORGLA06G0080300, ORGLA12G0165800, ORGLA06G0109300, ORGLA03G0138300, ORGLA04G0096600, ORGLA12G0127700, ORGLA07G0251100,
ORGLA02G0094900, ORGLA04G0087700, ORGLA01G0365600, ORGLA07G0221800, ORGLA01G0160300, EPlOGLG00000028803, ORGLA05G0054800, ORGLA10G0110400, ORGLA01G0245300, ORGLA05G0009400, ORGLA09G0125000, ORGLA03G0339800, EPlOGLG00000002570, EPlOGLG00000002773, EPlOGLG00000012196, ORGLA11G0022500, EPlOGLG00000012260, EPlOGLG00000025392, ORGLA01G0378400, ORGLA05G0216400, ORGLA11G0028800, EPlOGLG00000035500, ORGLA05G0059000, ORGLA05G0173900, ORGLA01G0094300,
ORGLA11G0152900, ORGLA07G0133000, EPlOGLG00000020131, EPlOGLG00000004717, ORGLA06G0145800, ORGLA11G0198700, ORGLA07G0180000, ORGLA01G0094200, ORGLA03G0114700, ORGLA01G0154900, ORGLA02G0017900, ORGLA10G0108100, ORGLA02G0080600, ORGLA03G0313500, ORGLA07G0058300, ORGLA03G0047000, ORGLA03G0170000, ORGLA05G0171900, ORGLA01G0361000, ORGLA03G0030300, ORGLA03G0168400, ORGLA08G0045600, EPlOGLG00000015448, ORGLA05G0231900, ORGLA08G0225900,
EPlOGLG00000018241, ORGLA10G0130600, ORGLA01G0184000, ORGLA10G0089200, ORGLA07G0254800, ORGLA09G0054300, ORGLA10G0146900, ORGLA06G0181900, ORGLA02G0023800, ORGLA08G0169300, ORGLA11G0109300, ORGLA07G0034500, ORGLA11G0020400, ORGLA03G0181500, ORGLA03G0219000, EPlOGLG00000015007, ORGLA04G0131200, ORGLA07G0115500, ORGLA02G0295100, EPlOGLG00000026103, LSM8, EPlOGLG00000032851, ORGLA07G0048600, ORGLA04G0007400, ORGLA02G0075100,
ORGLA10G0019400, ORGLA01G0111800, ORGLA10G0111400, ORGLA01G0092800, EPlOGLG00000008598, ORGLA01G0366100, ORGLA08G0030500, ORGLA09G0174000, ORGLA01G0403300, EPlOGLG00000030105, ORGLA04G0035400, ORGLA05G0233100, ORGLA03G0142100, ORGLA10G0122100, ORGLA06G0168800, ORGLA03G0131200, EPlOGLG00000037825, ORGLA05G0141600, ORGLA02G0102800, EPlOGLG00000026929, ORGLA05G0124200, EPlOGLG00000005890, EPlOGLG00000019413, ORGLA06G0108200, ORGLA08G0045300,
EPlOGLG00000021211, ORGLA01G0032600, EPlOGLG00000040579, ORGLA03G0009100, ORGLA12G0199900, ORGLA05G0177800, ORGLA06G0153600, EPlOGLG00000031653, EPlOGLG00000016082, ORGLA09G0060000, ORGLA04G0151500, ORGLA08G0021600, ORGLA04G0022800, ORGLA05G0191100, ORGLA05G0068900, ORGLA04G0095200, EPlOGLG00000023603, EPlOGLG00000031803, EPlOGLG00000022033, EPlOGLG00000017944, ORGLA06G0132700, ORGLA11G0068600, ORGLA12G0064800, ORGLA01G0312600, ORGLA10G0130400,
EPlOGLG00000035005, ORGLA06G0134500, ORGLA07G0079800, EPlOGLG00000002293, ORGLA05G0178700, ORGLA06G0051100, ORGLA10G0060900, ORGLA02G0267700, EPlOGLG00000026739, ORGLA03G0139900, ORGLA12G0053400, EPlOGLG00000031812, ORGLA08G0218800, EPlOGLG00000038139, ORGLA08G0065200, EPlOGLG00000038644, ORGLA05G0226100, ORGLA10G0017200, EPlOGLG00000007846, ORGLA03G0069300, EPlOGLG00000029488, ORGLA07G0059000, ORGLA09G0060900, ORGLA04G0167600, EPlOGLG00000010263,
ORGLA03G0260200, ORGLA10G0096200, ORGLA03G0177100, EPlOGLG00000014514, ORGLA01G0218200, ORGLA11G0150700, ORGLA03G0390400, ORGLA12G0114000, ORGLA10G0112200, ORGLA06G0142200, ORGLA07G0257400, ORGLA01G0281000, ORGLA06G0122000, ORGLA03G0378700, ORGLA02G0335700, EPlOGLG00000023104, ORGLA12G0085500, ORGLA01G0160900, ORGLA02G0085000, ORGLA02G0191700, ORGLA11G0159600, ORGLA03G0390500, ORGLA05G0116000, ORGLA07G0246600, ORGLA06G0120400,
ORGLA05G0122600, ORGLA03G0071200, EPlOGLG00000009585, ORGLA01G0348500, ORGLA08G0004900, EPlOGLG00000012025, EPlOGLG00000012741, ORGLA05G0172400, ORGLA01G0105100, ORGLA02G0054000, ORGLA03G0170400, ORGLA01G0097800, EPlOGLG00000004066, EPlOGLG00000040924, ORGLA11G0136300, EPlOGLG00000033468, EPlOGLG00000018602, EPlOGLG00000016021, ORGLA07G0220200, ORGLA01G0109800, ORGLA01G0110200, ORGLA03G0076100, ORGLA07G0078100, ORGLA01G0102800, ORGLA01G0320700,
ORGLA08G0178100, EPlOGLG00000035899, ORGLA09G0132700, ORGLA08G0121400, ORGLA04G0232300, ORGLA08G0215600, ORGLA04G0002600, ORGLA01G0403100, ORGLA02G0273500, ORGLA05G0183400, ORGLA03G0111600, ORGLA10G0127200, EPlOGLG00000024386, EPlOGLG00000027012, EPlOGLG00000026077, ORGLA05G0048300, ORGLA01G0283500, EPlOGLG00000026332, ORGLA04G0108900, ORGLA11G0080500, ORGLA02G0006100, EPlOGLG00000033585, ORGLA05G0125400, ORGLA12G0171100, ORGLA02G0233400,
ORGLA03G0011000, ORGLA07G0260000, ORGLA06G0178000, ORGLA06G0193200, ORGLA02G0203800, ORGLA04G0127900, ORGLA10G0005700, EPlOGLG00000019871, EPlOGLG00000041047, ORGLA08G0228000, EPlOGLG00000035146, ORGLA08G0033700, ORGLA09G0096400, ORGLA12G0053500, ORGLA11G0074400, EPlOGLG00000015935, ORGLA08G0115100, ORGLA03G0193800, ORGLA06G0024700, ORGLA05G0046200, ORGLA01G0174200, ORGLA02G0019300, ORGLA01G0157600, EPlOGLG00000023552, EPlOGLG00000039828,
ORGLA05G0128800, ORGLA12G0026900, EPlOGLG00000015597, EPlOGLG00000005433, EPlOGLG00000027071, ORGLA03G0187000, ORGLA02G0084600, ORGLA06G0283100, ORGLA02G0108500, EPlOGLG00000033028, ORGLA12G0058800, EPlOGLG00000019953, ORGLA04G0277900, ORGLA04G0177100, ORGLA11G0002800, ORGLA03G0305800, ORGLA04G0098700, EPlOGLG00000015241, ORGLA02G0200900, ORGLA05G0160600, ORGLA01G0260400, EPlOGLG00000029731, ORGLA01G0356700, ORGLA09G0075800, ORGLA02G0006800,
EPlOGLG00000040361, ORGLA05G0038400, EPlOGLG00000000947, ORGLA02G0040700, EPlOGLG00000021971, ORGLA03G0113300, ORGLA04G0239700, ORGLA02G0200400, EPlOGLG00000024447, ORGLA07G0259200, ORGLA05G0165900, EPlOGLG00000021707, ORGLA04G0077900, ORGLA03G0088500, EPlOGLG00000031455, EPlOGLG00000018618, EPlOGLG00000000162, EPlOGLG00000025716, ORGLA08G0100800, ORGLA09G0008700, ORGLA06G0221900, ORGLA01G0343600, ORGLA07G0184500, ORGLA12G0199000, ORGLA04G0222500,
ORGLA08G0171700, ORGLA03G0198900, ORGLA03G0177300, ORGLA03G0079000, EPlOGLG00000020293, ORGLA01G0317500, ORGLA01G0328500, ORGLA05G0145800, EPlOGLG00000023696, ORGLA06G0025700, ORGLA10G0141400, ORGLA08G0139900, EPlOGLG00000040957, ORGLA11G0212000, EPlOGLG00000010509, ORGLA08G0234000, ORGLA08G0076500, ORGLA02G0167200, ORGLA02G0258400, ORGLA01G0035900, ORGLA03G0186600, ORGLA07G0069100, ORGLA03G0072000, ORGLA07G0037000, ORGLA01G0093300,
ORGLA06G0166600, ORGLA05G0123900, ORGLA08G0184900, EPlOGLG00000031141, ORGLA01G0140600, ORGLA11G0208000, ORGLA12G0118700, EPlOGLG00000012290, EPlOGLG00000002964, ORGLA12G0125700, ORGLA11G0141600, ORGLA01G0400100, ORGLA04G0096800, ORGLA04G0226600, ORGLA08G0185100, ORGLA06G0287200, ORGLA02G0062300, ORGLA03G0229100, ORGLA06G0062200, EPlOGLG00000013715, ORGLA10G0123500, ORGLA02G0123600, ORGLA03G0402000, EPlOGLG00000030039, ORGLA07G0183600,
ORGLA08G0115700, ORGLA02G0048400, ORGLA07G0143600, ORGLA09G0164000, EPlOGLG00000002430, ORGLA04G0202400, ORGLA01G0141500, EPlOGLG00000036328, ORGLA08G0011900, EPlOGLG00000000824, ORGLA08G0219600, EPlOGLG00000040986, ORGLA11G0016000, EPlOGLG00000002190, ORGLA01G0248700, ORGLA03G0350500, EPlOGLG00000003090, ORGLA08G0162100, ORGLA05G0008100, ORGLA06G0036700, ORGLA01G0385400, ORGLA05G0106700, ORGLA03G0212600, EPlOGLG00000034093, ORGLA08G0235000,
EPlOGLG00000032675, ORGLA07G0117000, ORGLA02G0127400, EPlOGLG00000014743, ORGLA03G0141400, ORGLA03G0228800, ORGLA05G0027800, EPlOGLG00000034469, ORGLA01G0336900, ORGLA01G0177200, ORGLA02G0304900, EPlOGLG00000012847, ORGLA07G0067200, ORGLA03G0128200, ORGLA06G0200300, ORGLA08G0232800, ORGLA03G0296900, ORGLA08G0069600, ORGLA02G0074600, EPlOGLG00000021113, EPlOGLG00000007335, EPlOGLG00000019672, ORGLA01G0095900, ORGLA07G0024900, ORGLA07G0094100,
ORGLA02G0064800, EPlOGLG00000003655, EPlOGLG00000001239, ORGLA01G0246000, ORGLA08G0034200, EPlOGLG00000037280, ORGLA02G0037700, ORGLA07G0120800, ORGLA03G0102400, ORGLA08G0027600, ORGLA01G0364700, EPlOGLG00000014845, ORGLA05G0101200, EPlOGLG00000023609, ORGLA02G0006200, ORGLA09G0127800, ORGLA01G0185200, ORGLA03G0014900, ORGLA01G0196100, ORGLA03G0056000, EPlOGLG00000001400, ORGLA02G0083700, ORGLA07G0125800, EPlOGLG00000035254, ORGLA07G0209400,
ORGLA08G0164400, ORGLA08G0031800, ORGLA12G0047500, ORGLA05G0143900, EPlOGLG00000024915, ORGLA03G0004300, ORGLA05G0142500, ORGLA02G0334000, EPlOGLG00000005554, ORGLA02G0357500, ORGLA07G0132800, ORGLA10G0014500, ORGLA08G0215400, ORGLA12G0146700, ORGLA11G0220900, EPlOGLG00000037537, ORGLA07G0051000, ORGLA05G0036500, ORGLA03G0383000, ORGLA01G0002500, ORGLA04G0139300, ORGLA04G0048700, ORGLA08G0107900, ORGLA12G0117100, ORGLA12G0043100,
EPlOGLG00000019559, EPlOGLG00000004338, ORGLA01G0002600, ORGLA06G0132800, ORGLA10G0025800, EPlOGLG00000037655, EPlOGLG00000007186, ORGLA09G0062800, ORGLA01G0096300, ORGLA01G0116800, ORGLA04G0086500, EPlOGLG00000025466, ORGLA04G0155300, ORGLA02G0354700, ORGLA12G0139800, ORGLA08G0126600, ORGLA02G0075800, ORGLA09G0101300, ORGLA09G0088900, ORGLA11G0061900, ORGLA04G0044400, ORGLA04G0182200, ORGLA08G0105200, ORGLA09G0074100, EPlOGLG00000030799,
ORGLA05G0064000, ORGLA08G0232100, ORGLA04G0249900, ORGLA05G0155700, EPlOGLG00000032154, ORGLA05G0200800, ORGLA04G0062300, ORGLA12G0049200, ORGLA02G0252900, ORGLA04G0225300, ORGLA02G0154900, EPlOGLG00000001274, EPlOGLG00000010261, ORGLA04G0243000, ORGLA01G0197200, ORGLA08G0127800, ORGLA04G0059900, ORGLA08G0230600, ORGLA09G0110000, EPlOGLG00000002667, ORGLA06G0253300, ORGLA06G0087600, ORGLA04G0177300, ORGLA06G0151000, ORGLA10G0046100,
ORGLA07G0075700, ORGLA07G0009400, ORGLA05G0113900, ORGLA07G0170100, ORGLA01G0058000, ORGLA11G0056300, ORGLA11G0071400, ORGLA02G0311100, ORGLA10G0078700, EPlOGLG00000031454, ORGLA05G0123300, ORGLA06G0122200, ORGLA07G0236500, ORGLA02G0055000, ORGLA01G0309100, ORGLA08G0187900, ORGLA06G0248000, ORGLA06G0085000, ORGLA09G0034800, EPlOGLG00000035845, EPlOGLG00000003695, ORGLA02G0011200, ORGLA03G0311200, ORGLA04G0108400, ORGLA02G0092900,
ORGLA02G0053700, ORGLA05G0095300, EPlOGLG00000033927, EPlOGLG00000019194, ORGLA06G0261100, ORGLA01G0245700, ORGLA03G0334600, EPlOGLG00000031703, ORGLA05G0151800, EPlOGLG00000002768, ORGLA10G0146600, ORGLA01G0156300, ORGLA05G0077600, ORGLA07G0002600, ORGLA01G0256800, ORGLA09G0148500, ORGLA08G0148700, ORGLA03G0339200, ORGLA11G0113500, ORGLA06G0118300, ORGLA05G0126000, ORGLA12G0032300, ORGLA07G0111400, ORGLA08G0145900, ORGLA12G0094100,
ORGLA03G0047400, EPlOGLG00000028090, ORGLA09G0158400, ORGLA02G0011600, ORGLA01G0346100, EPlOGLG00000035950, ORGLA03G0266700, ORGLA08G0116900, ORGLA12G0126000, ORGLA07G0167600, EPlOGLG00000018929, ORGLA05G0224600, ORGLA08G0039300, ORGLA02G0159700, EPlOGLG00000038137, ORGLA06G0098100, ORGLA01G0167100, EPlOGLG00000018848, ORGLA01G0294000, ORGLA07G0118300, ORGLA08G0053200, ORGLA05G0064500, ORGLA05G0225600, ORGLA02G0194100, ORGLA03G0106900,
ORGLA10G0124300, EPlOGLG00000031551, ORGLA02G0041200, ORGLA07G0038200, ORGLA01G0403400, ORGLA06G0240900, ORGLA01G0154200, ORGLA08G0065900, ORGLA03G0344700, ORGLA06G0226300, ORGLA06G0127400, ORGLA01G0043600, ORGLA02G0331700, ORGLA12G0040900, ORGLA03G0287300, EPlOGLG00000032167, ORGLA05G0191000, EPlOGLG00000023975, ORGLA03G0284900, ORGLA05G0158000, ORGLA05G0023400, EPlOGLG00000004083, EPlOGLG00000039665, ORGLA07G0177200, ORGLA11G0222300,
ORGLA02G0052700, ORGLA11G0158700, ORGLA01G0147500, ORGLA02G0244500, ORGLA07G0148500, EPlOGLG00000024614, ORGLA07G0140300, ORGLA06G0141900, EPlOGLG00000034462, EPlOGLG00000039327, ORGLA05G0045600, ORGLA03G0376400, ORGLA11G0054200, ORGLA09G0142400, ORGLA06G0085800, ORGLA07G0206500, ORGLA11G0137500, ORGLA12G0069300, EPlOGLG00000018610, ORGLA01G0359500, EPlOGLG00000019103, ORGLA04G0069800, ORGLA06G0222100, ORGLA10G0110000, ORGLA06G0217900,
ORGLA10G0111800, ORGLA04G0230700, ORGLA11G0046600, ORGLA03G0237000, ORGLA03G0156200, ORGLA08G0134400, ORGLA09G0115600, ORGLA11G0061600, ORGLA06G0012400, EPlOGLG00000002979, ORGLA08G0094200, ORGLA11G0161800, ORGLA01G0355700, ORGLA07G0093700, ORGLA05G0083400, EPlOGLG00000034559, ORGLA01G0261400, ORGLA06G0255900, ORGLA02G0351900, ORGLA11G0221500, EPlOGLG00000021001, ORGLA02G0001300, ORGLA06G0002800, EPlOGLG00000004979, ORGLA12G0192100,
ORGLA07G0056900, EPlOGLG00000031890, ORGLA05G0215700, ORGLA07G0167000, ORGLA10G0044100, ORGLA03G0377700, ORGLA02G0218300, ORGLA06G0169700, ORGLA10G0166200, ORGLA02G0261300, ORGLA06G0201600, ORGLA03G0094300, ORGLA08G0229800, EPlOGLG00000029812, ORGLA10G0131100, ORGLA10G0061900, ORGLA12G0205600, ORGLA05G0170600, ORGLA07G0250800, EPlOGLG00000022078, ORGLA01G0409300, ORGLA05G0009200, EPlOGLG00000034225, ORGLA06G0160700, ORGLA12G0051900,
ORGLA02G0058200, EPlOGLG00000027515, EPlOGLG00000001174, ORGLA11G0052900, ORGLA01G0371300, ORGLA10G0072700, ORGLA06G0178600, ORGLA06G0022800, EPlOGLG00000008005, EPlOGLG00000037147, ORGLA04G0229400, EPlOGLG00000003163, ORGLA03G0063600, ORGLA09G0062600, ORGLA07G0057900, ORGLA07G0105100, ORGLA03G0343500, ORGLA02G0175900, EPlOGLG00000010367, EPlOGLG00000036153, ORGLA06G0065800, ORGLA04G0100600, ORGLA05G0143700, EPlOGLG00000032588, ORGLA06G0017000,
ORGLA01G0187900, ORGLA04G0198400, EPlOGLG00000019994, EPlOGLG00000025272, ORGLA07G0015900, EPlOGLG00000029428, ORGLA04G0133300, ORGLA08G0138500, ORGLA07G0071500, ORGLA04G0159400, ORGLA12G0091800, ORGLA01G0196700, ORGLA03G0154400, ORGLA05G0012900, EPlOGLG00000016848, EPlOGLG00000032220, ORGLA02G0161600, ORGLA11G0141500, ORGLA08G0068600, ORGLA01G0144400, EPlOGLG00000021347, EPlOGLG00000019967, EPlOGLG00000040227, EPlOGLG00000004638, EPlOGLG00000027885,
ORGLA02G0034100, EPlOGLG00000011065, EPlOGLG00000024596, ORGLA05G0031600, RBCS, ORGLA06G0050900, ORGLA12G0191500, ORGLA01G0383900, ORGLA04G0154500, ORGLA09G0117600, ORGLA07G0133300, ORGLA02G0113500, EPlOGLG00000012967, ORGLA08G0105700, EPlOGLG00000018632, ORGLA02G0232200, ORGLA03G0165200, ORGLA06G0174200, ORGLA05G0227000, EPlOGLG00000032245, ORGLA04G0145300, ORGLA02G0129500, EPlOGLG00000001892, ORGLA06G0049000, ORGLA06G0039100,
ORGLA01G0196300, ORGLA07G0199300, ORGLA07G0246900, EPlOGLG00000020130, EPlOGLG00000023937, ORGLA07G0181700, ORGLA07G0028800, ORGLA10G0132500, ORGLA05G0073200, ORGLA11G0166700, ORGLA01G0004400, EPlOGLG00000018427, ORGLA11G0104900, EPlOGLG00000003761, ORGLA01G0097700, EPlOGLG00000004454, ORGLA01G0039000, EPlOGLG00000019306, EPlOGLG00000020970, ORGLA03G0028300, ORGLA01G0412700, EPlOGLG00000033527, ORGLA12G0088700, ORGLA05G0137400, ORGLA07G0053100,
ORGLA03G0228000, ORGLA05G0233400, ORGLA11G0164700, EPlOGLG00000032060, ORGLA06G0090300, ORGLA10G0028900, ORGLA07G0029200, ORGLA05G0161100, EPlOGLG00000000781, ORGLA07G0165400, ORGLA09G0063700, ORGLA01G0406500, ORGLA03G0097800, ORGLA05G0168400, ORGLA07G0105400, ORGLA03G0328400, ORGLA03G0301200, ORGLA12G0201700, ORGLA04G0275700, ORGLA08G0167700, EPlOGLG00000023769, ORGLA04G0210200, ORGLA03G0228600, ORGLA07G0224100, ORGLA10G0138300,
ORGLA10G0077300, EPlOGLG00000021343, ORGLA08G0129900, ORGLA11G0095800, ORGLA03G0345700, EPlOGLG00000001851, ORGLA08G0003500, ORGLA02G0323500, EPlOGLG00000029389, EPlOGLG00000017580, ORGLA11G0017900, ORGLA07G0154600, EPlOGLG00000029895, ORGLA04G0268300, ORGLA05G0020300, ORGLA04G0199900, ORGLA07G0236900, EPlOGLG00000003756, ORGLA10G0106900, EPlOGLG00000026971, ORGLA06G0230300, EPlOGLG00000004708, ORGLA01G0330700, ORGLA07G0040400, EPlOGLG00000002153,
ORGLA04G0079100, ORGLA02G0002100, ORGLA10G0123400, ORGLA10G0055500, EPlOGLG00000033503, ORGLA03G0092500, EPlOGLG00000002351, ORGLA08G0051200, ORGLA01G0181600, ORGLA12G0000200, EPlOGLG00000003098, ORGLA08G0211100, EPlOGLG00000032185, EPlOGLG00000034528, ORGLA02G0059200, ORGLA04G0183200, ORGLA01G0162600, ORGLA09G0144200, ORGLA05G0087800, EPlOGLG00000019713, ORGLA02G0302500, EPlOGLG00000019916, EPlOGLG00000010017, ORGLA07G0171500, ORGLA11G0190400,
ORGLA06G0255200, ORGLA03G0141800, ORGLA05G0185700, ORGLA05G0131800, ORGLA01G0032500, ORGLA08G0177900, ORGLA10G0123900, ORGLA04G0235900, ORGLA05G0073000, ORGLA10G0050900, ORGLA10G0056700, EPlOGLG00000018496, ORGLA03G0142800, ORGLA11G0151800, ORGLA09G0035100, ORGLA12G0099700, ORGLA01G0244800, ORGLA06G0126900, ORGLA07G0213100, ORGLA08G0089200, EPlOGLG00000004077, ORGLA01G0093800, ORGLA04G0205100, ORGLA05G0185000, ORGLA03G0300600,
ORGLA02G0226500, ORGLA10G0128000, EPlOGLG00000031229, ORGLA12G0136100, ORGLA01G0384900, ORGLA05G0139900, EPlOGLG00000019109, ORGLA09G0017200, EPlOGLG00000030995, ORGLA01G0161900, EPlOGLG00000019815, ORGLA09G0026800, ORGLA02G0123200, EPlOGLG00000034309, ORGLA02G0347600, EPlOGLG00000008794, ORGLA05G0082500, ORGLA04G0065500, ORGLA11G0019900, EPlOGLG00000021812, ORGLA01G0320200, EPlOGLG00000023131, ORGLA03G0096900, ORGLA11G0157400, EPlOGLG00000034061,
ORGLA03G0141300, ORGLA01G0026800, ORGLA10G0108000, ORGLA07G0152500, ORGLA01G0252200, ORGLA02G0308600, ORGLA12G0042000, EPlOGLG00000015279, ORGLA11G0030000, EPlOGLG00000033626, ORGLA01G0025400, EPlOGLG00000011948, ORGLA06G0014000, EPlOGLG00000016214, ORGLA08G0146800, ORGLA07G0153600, ORGLA01G0246900, ORGLA07G0023600, ORGLA09G0079200, ORGLA03G0148700, ORGLA10G0019100, ORGLA09G0045000, ORGLA06G0210700, ORGLA10G0095600, EPlOGLG00000038086,
ORGLA01G0393200, ORGLA07G0160600, ORGLA12G0111300, ORGLA03G0364900, ORGLA03G0000600, EPlOGLG00000001897, EPlOGLG00000020645, ORGLA08G0057700, ORGLA03G0191800, ORGLA10G0028500, ORGLA03G0106700, ORGLA06G0274700, ORGLA10G0112400, EPlOGLG00000033943, ORGLA02G0110700, ORGLA08G0176200, ORGLA09G0095500, ORGLA05G0243500, EPlOGLG00000040997, EPlOGLG00000025568, ORGLA12G0134400, ORGLA03G0105300, EPlOGLG00000036677, ORGLA01G0251800, ORGLA02G0119400,
ORGLA01G0099800, ORGLA02G0264000, ORGLA05G0008300, ORGLA01G0214700, ORGLA05G0205400, ORGLA12G0133900, ORGLA02G0184300, EPlOGLG00000024501, ORGLA03G0008000, EPlOGLG00000007316, EPlOGLG00000003164, ORGLA02G0243400, ORGLA02G0228900, ORGLA05G0149300, ORGLA09G0063600, ORGLA01G0244300, ORGLA05G0237100, EPlOGLG00000029387, ORGLA01G0100000, EPlOGLG00000025575, ORGLA05G0110900, EPlOGLG00000014856, EPlOGLG00000001986, EPlOGLG00000020257, ORGLA10G0049100,
ORGLA11G0219000, ORGLA05G0035100, EPlOGLG00000039497, EPlOGLG00000035867, ORGLA03G0366300, ORGLA06G0293000, ORGLA09G0119600, EPlOGLG00000028119, ORGLA03G0374300, ORGLA03G0374600, ORGLA12G0167300, ORGLA05G0121700, EPlOGLG00000034047, ORGLA12G0018000, ORGLA04G0212300, ORGLA02G0165800, EPlOGLG00000023739, EPlOGLG00000014641, ORGLA02G0246700, ORGLA04G0013100, ORGLA07G0014900, ORGLA11G0173100, ORGLA08G0006800, ORGLA10G0067600, ORGLA05G0233000,
EPlOGLG00000004111, ORGLA08G0156100, ORGLA07G0036000, ORGLA08G0079600, EPlOGLG00000018312, ORGLA05G0023200, EPlOGLG00000034039, ORGLA11G0081900, ORGLA11G0091300, ORGLA02G0275600, EPlOGLG00000024618, ORGLA02G0327200, ORGLA01G0166500, ORGLA08G0164700, EPlOGLG00000020955, ORGLA02G0008500, ORGLA11G0221100, ORGLA10G0144800, ORGLA06G0192900, ORGLA11G0152700, ORGLA10G0118700, EPlOGLG00000012718, ORGLA11G0085000, ORGLA03G0338400, ORGLA04G0239000,
ORGLA07G0043300, EPlOGLG00000033529, ORGLA09G0087000, EPlOGLG00000014889, ORGLA09G0079700, ORGLA01G0401500, ORGLA09G0071000, ORGLA07G0180200, ORGLA12G0153000, ORGLA04G0104300, ORGLA03G0175000, ORGLA02G0332900, ORGLA06G0041500, ORGLA06G0075100, ORGLA03G0386500, EPlOGLG00000024179, ORGLA05G0147000, ORGLA02G0037400, ORGLA04G0213800, ORGLA08G0012900, EPlOGLG00000017721, ORGLA03G0049800, ORGLA12G0196500, ORGLA09G0135800, EPlOGLG00000033996,
ORGLA01G0291300, ORGLA08G0074700, ORGLA01G0050900, ORGLA08G0000900, ORGLA03G0259200, EPlOGLG00000002471, EPlOGLG00000039448, ORGLA09G0134100, EPlOGLG00000035691, ORGLA07G0257500, ORGLA07G0127700, EPlOGLG00000040454, ORGLA09G0148900, ORGLA01G0289400, ORGLA04G0176200, ORGLA07G0033000, EPlOGLG00000007383, ORGLA01G0358700, ORGLA09G0032600, ORGLA02G0061700, ORGLA04G0167900, EPlOGLG00000026070, EPlOGLG00000027078, ORGLA03G0081900, ORGLA01G0256300,
ORGLA01G0040400, EPlOGLG00000032334, ORGLA11G0181600, EPlOGLG00000033445, EPlOGLG00000031343, ORGLA01G0387000, ORGLA02G0036700, ORGLA03G0137600, ORGLA04G0156600, ORGLA12G0027500, ORGLA03G0116200, EPlOGLG00000040042, ORGLA03G0385500, ORGLA09G0036100, ORGLA07G0007900, ORGLA11G0002600, ORGLA09G0004700, ORGLA06G0286200, ORGLA01G0139900, EPlOGLG00000005577, EPlOGLG00000019382, EPlOGLG00000020003, EPlOGLG00000008576, ORGLA08G0179000, ORGLA03G0372200,
ORGLA07G0251200, ORGLA02G0333800, ORGLA03G0385600, ORGLA03G0009400, ORGLA02G0052300, ORGLA01G0309900, ORGLA03G0269700, ORGLA07G0098500, ORGLA01G0077800, ORGLA03G0261500, ORGLA01G0020400, ORGLA03G0240900, ORGLA06G0011900, EPlOGLG00000033797, ORGLA05G0239000, ORGLA02G0278700, ORGLA04G0110200, ORGLA11G0102300, ORGLA08G0174700, ORGLA07G0008700, ORGLA03G0290200, EPlOGLG00000030456, ORGLA03G0132500, ORGLA01G0033000, ORGLA06G0254000,
ORGLA07G0112700, ORGLA11G0031000, EPlOGLG00000000815, ORGLA01G0230300, EPlOGLG00000028409, ORGLA03G0060200, EPlOGLG00000023650, ORGLA02G0020500, ORGLA03G0343000, EPlOGLG00000030019, ORGLA04G0134700, ORGLA08G0040800, EPlOGLG00000009355, ORGLA06G0094800, ORGLA05G0199300, ORGLA08G0133200, ORGLA11G0156400, ORGLA03G0148500, ORGLA04G0157000, EPlOGLG00000020060, ORGLA03G0000500, EPlOGLG00000028736, ORGLA03G0248100, EPlOGLG00000018842, ORGLA02G0326500,
ORGLA03G0012100, EPlOGLG00000013579, ORGLA06G0246300, ORGLA06G0068700, ORGLA02G0305800, ORGLA04G0151600, ORGLA01G0230800, ORGLA11G0064000, EPlOGLG00000001531, ORGLA03G0339500, ORGLA11G0209700, EPlOGLG00000003743, ORGLA03G0044500, ORGLA03G0033200, ORGLA06G0124800, ORGLA11G0202900, ORGLA02G0058000, EPlOGLG00000017311, ORGLA03G0078300, ORGLA01G0223000, ORGLA04G0138300, EPlOGLG00000001059, ORGLA02G0057500, ORGLA03G0410200, ORGLA02G0302400,
ORGLA01G0306500, ORGLA07G0156200, ORGLA02G0017000, ORGLA05G0005500, ORGLA01G0039800, ORGLA10G0076000, ORGLA10G0139100, EPlOGLG00000039335, ORGLA12G0034600, ORGLA05G0000200, ORGLA10G0020700, ORGLA12G0010400, ORGLA01G0082600, ORGLA06G0121800, ORGLA09G0139700, ORGLA03G0188600, ORGLA10G0125600, ORGLA02G0228800, ORGLA02G0214200, EPlOGLG00000020232, EPlOGLG00000003948, ORGLA08G0008600, ORGLA02G0273400, EPlOGLG00000034298, ORGLA05G0033100,
ORGLA12G0139700, ORGLA04G0018600, ORGLA09G0144400, ORGLA04G0022100, EPlOGLG00000038932, ORGLA02G0315800, ORGLA08G0026600, ORGLA07G0056700, EPlOGLG00000038661, EPlOGLG00000001884, ORGLA03G0386100, ORGLA03G0371900, EPlOGLG00000024526, ORGLA08G0163500, ORGLA06G0182000, ORGLA03G0171400, ORGLA07G0140800, ORGLA05G0147200, TOP6A, ORGLA06G0196200, EPlOGLG00000024513, ORGLA03G0214900, ORGLA12G0104300, ORGLA10G0102800, ORGLA05G0158100,
ORGLA02G0303400, ORGLA04G0144800, ORGLA07G0249300, EPlOGLG00000009857, ORGLA07G0235200, EPlOGLG00000023966, ORGLA05G0144900, ORGLA06G0135500, ORGLA02G0094400, ORGLA02G0039900, EPlOGLG00000016010, ORGLA06G0284500, ORGLA03G0265900, ORGLA01G0413100, EPlOGLG00000040326, ORGLA05G0234400, ORGLA02G0234000, ORGLA07G0040800, ORGLA09G0030400, ORGLA03G0173100, EPlOGLG00000026745, ORGLA08G0096800, ORGLA10G0126300, ORGLA02G0236300, ORGLA10G0012100
